Pathway: Ubiquinone and other terpenoid-quinone biosynthesis - Bacillus anthracis H9401
KEGG pathway bax00130
Organism: Bacillus anthracis H9401 (Prokaryotes > Bacteria > Bacilli > Bacillus)
Genes are placed on KEGG's reference pathway by orthology. The organism may not use every step.
Class: Metabolism > Metabolism of cofactors and vitamins

Ubiquinone (UQ), also called coenzyme Q, and plastoquinone (PQ) are electron carriers in oxidative phosphorylation and photosynthesis, respectively. The quinoid nucleus of ubiquinone is derived from the shikimate pathway; 4-hydroxybenzoate is directly formed from chorismate in bacteria, while it can be formed from either chorismate or tyrosine in yeast. The following biosynthesis of terpenoid moiety involves reactions of prenylation, decarboxylation, and three hydroxylations alternating with three methylations. The order of these reactions are somewhat different between bacteria and yeast. Phylloquinone (vitamin K1), menaquinone (vitamin K2), and tocopherol (vitamin E) are fat-soluble vitamins. Phylloquinone is a compound present in all photosynthetic plants serving as a cofactor for photosystem I-mediated electron transport. Menaquinone is an obligatory component of the electron-transfer pathway in bacteria.

Menaquinone biosynthesis, chorismate (+ polyprenyl-PP) => menaquinol (module M00116, complete in this genome)
1. Chorismate <=> Isochorismate (R01717, EC 5.4.4.2). Catalysed by isochorismate synthase: H9401_2248; menaquinone-specific isochorismate synthase: H9401_4882.
2. Isochorismate => 2-Succinyl-5-enolpyruvyl-6-hydroxy-3-cyclohexene-1-carboxylate. Isochorismate + 2-Oxoglutarate <=> 2-Succinyl-5-enolpyruvyl-6-hydroxy-3-cyclohexene-1-carboxylate + CO2 (R08165, EC 2.2.1.9). Catalysed by 2-succinyl-5-enolpyruvyl-6-hydroxy-3-cyclohexene-1-carboxylate synthase: H9401_4881.
3. 2-Succinyl-5-enolpyruvyl-6-hydroxy-3-cyclohexene-1-carboxylate => (1R,6R)-6-Hydroxy-2-succinylcyclohexa-2,4-diene-1-carboxylate. 2-Succinyl-5-enolpyruvyl-6-hydroxy-3-cyclohexene-1-carboxylate <=> (1R,6R)-6-Hydroxy-2-succinylcyclohexa-2,4-diene-1-carboxylate + Pyruvate (R08166, EC 4.2.99.20). Catalysed by 2-succinyl-6-hydroxy-2,4-cyclohexadiene-1-carboxylate synthase: H9401_4880.
4. (1R,6R)-6-Hydroxy-2-succinylcyclohexa-2,4-diene-1-carboxylate => 2-Succinylbenzoate. 2-Succinylbenzoate + H2O <=> (1R,6R)-6-Hydroxy-2-succinylcyclohexa-2,4-diene-1-carboxylate (R04031, EC 4.2.1.113). Catalysed by o-succinylbenzoate synthase: H9401_4877.
5. 2-Succinylbenzoate => 2-Succinylbenzoyl-CoA. ATP + 2-Succinylbenzoate + CoA <=> AMP + Diphosphate + 2-Succinylbenzoyl-CoA (R04030, EC 6.2.1.26). Catalysed by o-succinylbenzoate---CoA ligase: H9401_4878.
6. 2-Succinylbenzoyl-CoA <=> 1,4-Dihydroxy-2-naphthoyl-CoA. 2-Succinylbenzoyl-CoA <=> 1,4-Dihydroxy-2-naphthoyl-CoA + H2O (R07263, EC 4.1.3.36). Catalysed by naphthoate synthase: H9401_4879.
7. 1,4-Dihydroxy-2-naphthoyl-CoA => 1,4-Dihydroxy-2-naphthoate. 1,4-Dihydroxy-2-naphthoyl-CoA + H2O <=> 1,4-Dihydroxy-2-naphthoate + CoA (R07262, EC 3.1.2.28). Catalysed by 1,4-dihydroxy-2-naphthoyl-CoA hydrolase: H9401_4914.
8. 1,4-Dihydroxy-2-naphthoate + all-trans-Polyprenyl diphosphate => Demethylmenaquinol. all-trans-Polyprenyl diphosphate + 1,4-Dihydroxy-2-naphthoate <=> Demethylmenaquinol + Diphosphate + CO2 (R10757, EC 2.5.1.74). Catalysed by 1,4-dihydroxy-2-naphthoate polyprenyltransferase: H9401_3040, H9401_4883.
9. Demethylmenaquinol => Menaquinol. Demethylmenaquinol + S-Adenosyl-L-methionine <=> Menaquinol + S-Adenosyl-L-homocysteine (R09736, EC 2.1.1.163). Catalysed by demethylmenaquinone methyltransferase / 2-methoxy-6-polyprenyl-1,4-benzoquinol methylase: H9401_1443.

Further reactions
- 2-Methoxy-6-all-trans-polyprenyl-1,4-benzoquinol => 5-Methoxy-2-methyl-3-(all-trans-polyprenyl)benzene-1,4-diol. S-Adenosyl-L-methionine + 2-Methoxy-6-all-trans-polyprenyl-1,4-benzoquinol <=> S-Adenosyl-L-homocysteine + 5-Methoxy-2-methyl-3-(all-trans-polyprenyl)benzene-1,4-diol (R09737, EC 2.1.1.201). Catalysed by demethylmenaquinone methyltransferase / 2-methoxy-6-polyprenyl-1,4-benzoquinol methylase: H9401_1443.
- Phylloquinone => Phylloquinol. Phylloquinone + NADH + H+ <=> Phylloquinol + NAD+ (R03816, EC 1.6.5.2). Catalysed by NAD(P)H dehydrogenase (quinone): H9401_3196, H9401_4956.
- Menaquinone => Menaquinol. Menaquinone + H+ + NADH <=> Menaquinol + NAD+ (R02964, EC 1.6.5.2). Catalysed by NAD(P)H dehydrogenase (quinone): H9401_3196, H9401_4956.
- 3-(4-Hydroxyphenyl)pyruvate => Homogentisate. 3-(4-Hydroxyphenyl)pyruvate + Oxygen <=> Homogentisate + CO2 (R02521, EC 1.13.11.27). Catalysed by 4-hydroxyphenylpyruvate dioxygenase: H9401_0227.
- 2-Polyprenyl-6-methoxy-1,4-benzoquinone + S-Adenosyl-L-methionine <=> 2-Polyprenyl-3-methyl-6-methoxy-1,4-benzoquinone + S-Adenosyl-L-homocysteine (R08774). Catalysed by demethylmenaquinone methyltransferase / 2-methoxy-6-polyprenyl-1,4-benzoquinol methylase: H9401_1443.

Modules complete in this genome
- Menaquinone biosynthesis, chorismate (+ polyprenyl-PP) => menaquinol (M00116)
